Clusters of the STRING functional association network
Organism: Capsella rubella
Each line gives the genes, then the name.

R0G1S4_9BRAS, R0GWE4_9BRAS, R0HKT4_9BRAS, R0HMJ5_9BRAS, R0IB03_9BRAS -> Amyloplast organization, and CHY zinc finger
R0FRB5_9BRAS, R0GST2_9BRAS, R0HHQ7_9BRAS, R0HV24_9BRAS, R0I0S1_9BRAS, R0ID01_9BRAS, R0IJ11_9BRAS, R0IN74_9BRAS -> Mixed, incl. Ion gated channel activity, and Ureide permease
34G24.3, R0EZG2_9BRAS, R0F3E9_9BRAS, R0FRP3_9BRAS, R0FTY2_9BRAS, R0FUW8_9BRAS, R0G5R0_9BRAS, R0G6L0_9BRAS, R0G8F8_9BRAS, R0G9A8_9BRAS, R0GAY0_9BRAS, R0GCQ6_9BRAS, R0GMQ7_9BRAS, R0GTI0_9BRAS, R0H7V8_9BRAS, R0HMM1_9BRAS, R0HWP4_9BRAS, R0I8J6_9BRAS, R0IJZ4_9BRAS -> Prespliceosome, and Nuclear cap binding complex
R0EXZ3_9BRAS, R0EZ15_9BRAS, R0EZ58_9BRAS, R0F344_9BRAS, R0F553_9BRAS, R0F7N2_9BRAS, TOP6A, R0FFQ4_9BRAS, R0FHW8_9BRAS, R0FJG3_9BRAS, R0FLH8_9BRAS, R0FRN9_9BRAS, R0FXP1_9BRAS, R0G2R1_9BRAS, TOP6B, R0G5N8_9BRAS, R0G7T9_9BRAS, R0G807_9BRAS, R0GHK5_9BRAS, R0GJZ2_9BRAS, R0GK53_9BRAS, R0GKK7_9BRAS, R0GQ59_9BRAS, R0GST8_9BRAS, R0GUS8_9BRAS, R0GVM5_9BRAS, R0GVW5_9BRAS, R0GWZ8_9BRAS, R0H2P0_9BRAS, R0H331_9BRAS, R0H7K8_9BRAS, R0H9B0_9BRAS, R0HDE9_9BRAS, R0HFX8_9BRAS, R0HQP8_9BRAS, R0I233_9BRAS, R0I401_9BRAS, R0I6A3_9BRAS, R0I8J7_9BRAS, R0IBT0_9BRAS, R0IBZ6_9BRAS, R0IDN6_9BRAS, R0IFW5_9BRAS, R0IJZ0_9BRAS, R0ILM8_9BRAS -> Mostly uncharacterized, incl. DNA topoisomerase type II (double strand cut, ATP-hydrolyzing) complex, and Respiratory supercomplex factor 2, mitochondrial
R0EXZ3_9BRAS, R0EZ15_9BRAS, R0EZ58_9BRAS, R0F344_9BRAS, R0F553_9BRAS, R0F7N2_9BRAS, TOP6A, R0FFQ4_9BRAS, R0FHW8_9BRAS, R0FJG3_9BRAS, R0FRN9_9BRAS, R0FXP1_9BRAS, R0G2R1_9BRAS, TOP6B, R0G807_9BRAS, R0GHK5_9BRAS, R0GJZ2_9BRAS, R0GKK7_9BRAS, R0GQ59_9BRAS, R0GUS8_9BRAS, R0GVM5_9BRAS, R0GVW5_9BRAS, R0H2P0_9BRAS, R0H7K8_9BRAS, R0HDE9_9BRAS, R0HFX8_9BRAS, R0HQP8_9BRAS, R0I401_9BRAS, R0I6A3_9BRAS, R0I8J7_9BRAS, R0IBT0_9BRAS, R0IBZ6_9BRAS, R0IDN6_9BRAS, R0IFW5_9BRAS, R0IJZ0_9BRAS, R0ILM8_9BRAS -> Mostly uncharacterized, incl. DNA topoisomerase type II (double strand cut, ATP-hydrolyzing) complex, and Respiratory supercomplex factor 2, mitochondrial
R0EXZ3_9BRAS, R0EZ15_9BRAS, R0EZ58_9BRAS, R0F344_9BRAS, R0F553_9BRAS, R0F7N2_9BRAS, TOP6A, R0FFQ4_9BRAS, R0FHW8_9BRAS, R0FJG3_9BRAS, R0FXP1_9BRAS, R0G2R1_9BRAS, TOP6B, R0GHK5_9BRAS, R0GJZ2_9BRAS, R0GKK7_9BRAS, R0GQ59_9BRAS, R0GUS8_9BRAS, R0H2P0_9BRAS, R0HDE9_9BRAS, R0HFX8_9BRAS, R0I401_9BRAS, R0I6A3_9BRAS, R0I8J7_9BRAS, R0IBT0_9BRAS, R0IBZ6_9BRAS, R0IDN6_9BRAS, R0IFW5_9BRAS, R0IJZ0_9BRAS -> Mostly uncharacterized, incl. DNA topoisomerase type II (double strand cut, ATP-hydrolyzing) complex, and GEM-like protein
R0EXZ3_9BRAS, R0EZ58_9BRAS, R0F344_9BRAS, R0F553_9BRAS, R0F7N2_9BRAS, R0FFQ4_9BRAS, R0FHW8_9BRAS, R0FJG3_9BRAS, R0G2R1_9BRAS, R0GHK5_9BRAS, R0GJZ2_9BRAS, R0GUS8_9BRAS, R0H2P0_9BRAS, R0I401_9BRAS, R0I6A3_9BRAS, R0IBT0_9BRAS, R0IBZ6_9BRAS, R0IFW5_9BRAS -> Mostly uncharacterized, incl. GEM-like protein, and FCS-Like Zinc finger 12/13/14
R0F344_9BRAS, R0F7N2_9BRAS, R0FFQ4_9BRAS, R0FHW8_9BRAS, R0FJG3_9BRAS, R0GHK5_9BRAS, R0H2P0_9BRAS, R0I401_9BRAS, R0I6A3_9BRAS, R0IBT0_9BRAS, R0IFW5_9BRAS -> Mixed, incl. GEM-like protein, and Peptidase M10A, cysteine switch, zinc binding site
R0F344_9BRAS, R0FFQ4_9BRAS, R0I401_9BRAS, R0I6A3_9BRAS, R0IFW5_9BRAS -> Mixed, incl. Peptidase M10A, cysteine switch, zinc binding site, and Nuclear import signal receptor activity
R0EZG2_9BRAS, R0FRP3_9BRAS, R0FTY2_9BRAS, R0FUW8_9BRAS, R0G5R0_9BRAS, R0G6L0_9BRAS, R0G8F8_9BRAS, R0G9A8_9BRAS, R0GAY0_9BRAS, R0GCQ6_9BRAS, R0GTI0_9BRAS, R0H7V8_9BRAS, R0HWP4_9BRAS, R0IJZ4_9BRAS -> Nuclear cap binding complex, and mRNA splice site selection
TOP6A, TOP6B, R0GQ59_9BRAS, R0HFX8_9BRAS, R0IJZ0_9BRAS -> DNA topoisomerase type II (double strand cut, ATP-hydrolyzing) complex, and DNA endoreduplication
R0G5R0_9BRAS, R0G9A8_9BRAS, R0GCQ6_9BRAS, R0GTI0_9BRAS, R0H7V8_9BRAS, R0IJZ4_9BRAS -> Pre-mRNA-processing factor Prp40, and Luc7-related
R0FRN9_9BRAS, R0G807_9BRAS, R0GVM5_9BRAS, R0GVW5_9BRAS, R0ILM8_9BRAS -> Mixed, incl. Respiratory supercomplex factor 2, mitochondrial, and S-(hydroxymethyl)glutathione dehydrogenase activity
R0FLH8_9BRAS, R0G5N8_9BRAS, R0GWZ8_9BRAS, R0H331_9BRAS, R0H9B0_9BRAS -> Mixed, incl. Rejection of pollen from other species, and S-locus glycoprotein domain
R0ETF6_9BRAS, R0ETG6_9BRAS, R0EZ03_9BRAS, R0EZ59_9BRAS, R0EZC8_9BRAS, R0EZZ0_9BRAS, R0F074_9BRAS, R0F090_9BRAS, R0F1B2_9BRAS, R0F1B3_9BRAS, R0FB12_9BRAS, R0FI66_9BRAS, R0FLB8_9BRAS, R0FPZ0_9BRAS, R0FTI1_9BRAS, R0G1C1_9BRAS, R0G7F8_9BRAS, R0G8T9_9BRAS, R0GFQ5_9BRAS, R0GKI7_9BRAS, R0GKJ7_9BRAS, R0GP10_9BRAS, R0GPH8_9BRAS, R0GRR8_9BRAS, R0GSF5_9BRAS, R0GSL7_9BRAS, R0GT11_9BRAS, R0GZE1_9BRAS, R0H221_9BRAS, R0H2H4_9BRAS, R0HAF3_9BRAS, R0HBA7_9BRAS, R0HFI9_9BRAS, R0HGZ9_9BRAS, R0HH22_9BRAS, R0HHC0_9BRAS, R0HR94_9BRAS, R0HRA0_9BRAS, R0HS48_9BRAS, R0HTX0_9BRAS, R0I0V5_9BRAS, R0I517_9BRAS, R0IA59_9BRAS, R0ID14_9BRAS, R0IDP3_9BRAS, R0ILB9_9BRAS, R0ILV0_9BRAS, R0IQ70_9BRAS -> Mostly uncharacterized, incl. Protein of unknown function (DUF627), and Non-specific lipid-transfer protein-like
R0ETF6_9BRAS, R0F074_9BRAS, R0F090_9BRAS, R0FLB8_9BRAS, R0FPZ0_9BRAS, R0FTI1_9BRAS, R0G1C1_9BRAS, R0G7F8_9BRAS, R0GKI7_9BRAS, R0GKJ7_9BRAS, R0GP10_9BRAS, R0GSF5_9BRAS, R0GSL7_9BRAS, R0GT11_9BRAS, R0GZE1_9BRAS, R0H221_9BRAS, R0HAF3_9BRAS, R0HBA7_9BRAS, R0HFI9_9BRAS, R0HGZ9_9BRAS, R0HHC0_9BRAS, R0HR94_9BRAS, R0HRA0_9BRAS, R0HTX0_9BRAS, R0I0V5_9BRAS, R0IA59_9BRAS, R0ID14_9BRAS, R0IDP3_9BRAS, R0ILB9_9BRAS, R0ILV0_9BRAS -> Mixed, incl. Protein of unknown function (DUF627), and Stress response to metal ion
R0ETF6_9BRAS, R0F074_9BRAS, R0F090_9BRAS, R0FLB8_9BRAS, R0FPZ0_9BRAS, R0FTI1_9BRAS, R0G1C1_9BRAS, R0G7F8_9BRAS, R0GP10_9BRAS, R0GSF5_9BRAS, R0GSL7_9BRAS, R0GZE1_9BRAS, R0H221_9BRAS, R0HAF3_9BRAS, R0HBA7_9BRAS, R0HFI9_9BRAS, R0HGZ9_9BRAS, R0HHC0_9BRAS, R0HTX0_9BRAS, R0I0V5_9BRAS, R0IA59_9BRAS, R0ID14_9BRAS, R0IDP3_9BRAS, R0ILB9_9BRAS, R0ILV0_9BRAS -> Mostly uncharacterized, incl. Stress response to metal ion, and Exine
R0ETF6_9BRAS, R0F074_9BRAS, R0F090_9BRAS, R0FTI1_9BRAS, R0G7F8_9BRAS, R0GP10_9BRAS, R0GSF5_9BRAS, R0GSL7_9BRAS, R0H221_9BRAS, R0HAF3_9BRAS, R0HFI9_9BRAS, R0HGZ9_9BRAS, R0HHC0_9BRAS, R0HTX0_9BRAS, R0I0V5_9BRAS, R0IA59_9BRAS, R0ID14_9BRAS, R0IDP3_9BRAS, R0ILB9_9BRAS -> Mostly uncharacterized, incl. Exine, and Probable inactive purple acid phosphatase 14/16/28/29
R0F074_9BRAS, R0F090_9BRAS, R0G7F8_9BRAS, R0GSF5_9BRAS, R0GSL7_9BRAS, R0H221_9BRAS, R0HAF3_9BRAS, R0HGZ9_9BRAS, R0HTX0_9BRAS, R0I0V5_9BRAS, R0ID14_9BRAS, R0IDP3_9BRAS -> Mostly uncharacterized, incl. Exine, and Probable inactive purple acid phosphatase 14/16/28/29
R0F090_9BRAS, R0G7F8_9BRAS, R0H221_9BRAS, R0HTX0_9BRAS, R0ID14_9BRAS -> Mixed, incl. Exine, and Probable inactive purple acid phosphatase 14/16/28/29
R0GP10_9BRAS, R0HFI9_9BRAS, R0HHC0_9BRAS, R0IA59_9BRAS, R0ILB9_9BRAS -> Mixed, incl. Senescence domain, and Transport of virus in multicellular host
R0EZ03_9BRAS, R0EZ59_9BRAS, R0EZC8_9BRAS, R0EZZ0_9BRAS, R0F1B2_9BRAS, R0F1B3_9BRAS, R0FB12_9BRAS, R0FI66_9BRAS, R0G8T9_9BRAS, R0GFQ5_9BRAS, R0GPH8_9BRAS, R0GRR8_9BRAS, R0H2H4_9BRAS, R0HH22_9BRAS, R0HS48_9BRAS, R0IQ70_9BRAS -> Mixed, incl. Fatty acid homeostasis, and Non-specific lipid-transfer protein-like
R0EZ03_9BRAS, R0EZ59_9BRAS, R0EZC8_9BRAS, R0EZZ0_9BRAS, R0F1B2_9BRAS, R0GPH8_9BRAS -> Non-specific lipid-transfer protein-like, and Protein of unknown function (DUF295)
R0FI66_9BRAS, R0G8T9_9BRAS, R0GFQ5_9BRAS, R0HH22_9BRAS, R0IQ70_9BRAS -> Mixed, incl. Myo-inositol hexakisphosphate metabolic process, and Sucrose transmembrane transporter activity
R0FII3_9BRAS, R0G9U6_9BRAS, R0GEZ6_9BRAS, R0GID6_9BRAS, R0GJ12_9BRAS, R0GSM6_9BRAS, R0GWP3_9BRAS, R0H302_9BRAS, R0H362_9BRAS, R0HDT1_9BRAS, R0HHJ2_9BRAS, R0HR85_9BRAS, R0I498_9BRAS, R0I4T0_9BRAS, R0I4W1_9BRAS, R0I4X1_9BRAS, R0ICK9_9BRAS, R0ID77_9BRAS, R0IKQ9_9BRAS -> Mixed, incl. Cystatin-like domain, and Drought induced 19 protein (Di19), zinc-binding
R0FII3_9BRAS, R0GID6_9BRAS, R0GJ12_9BRAS, R0GSM6_9BRAS, R0H302_9BRAS, R0H362_9BRAS, R0HDT1_9BRAS, R0HHJ2_9BRAS, R0I498_9BRAS, R0I4W1_9BRAS, R0I4X1_9BRAS, R0ICK9_9BRAS, R0ID77_9BRAS, R0IKQ9_9BRAS -> Mixed, incl. Drought induced 19 protein (Di19), zinc-binding, and Cystatin-like domain
R0GID6_9BRAS, R0GSM6_9BRAS, R0H362_9BRAS, R0HDT1_9BRAS, R0IKQ9_9BRAS -> Mixed, incl. Probable lipid transfer, and Cystatin-like domain
R0FTY2_9BRAS, R0FUW8_9BRAS, R0G6L0_9BRAS, R0GAY0_9BRAS, R0HWP4_9BRAS -> Nuclear cap binding complex
R0GJ12_9BRAS, R0H302_9BRAS, R0HHJ2_9BRAS, R0I4W1_9BRAS, R0I4X1_9BRAS, R0ICK9_9BRAS -> Drought induced 19 protein (Di19), zinc-binding, and Regulation of cation channel activity
R0EXT6_9BRAS, R0F8U3_9BRAS, R0FFQ3_9BRAS, R0FJZ9_9BRAS, R0FQP3_9BRAS, R0FS23_9BRAS, R0FWS7_9BRAS, R0FYB5_9BRAS, R0G1Y6_9BRAS, R0G3E7_9BRAS, R0G6I9_9BRAS, R0G8M4_9BRAS, R0GF64_9BRAS, R0GI09_9BRAS, R0GKS7_9BRAS, R0GL42_9BRAS, R0GM58_9BRAS, R0GN93_9BRAS, R0GNU1_9BRAS, R0GPD5_9BRAS, R0GPN1_9BRAS, R0GPQ6_9BRAS, R0GTS9_9BRAS, R0GW55_9BRAS, R0GWF3_9BRAS, R0GX33_9BRAS, R0GZY7_9BRAS, R0H063_9BRAS, R0H3X4_9BRAS, R0H5A8_9BRAS, R0H7I8_9BRAS, R0H9K7_9BRAS, R0HDN0_9BRAS, R0HEV4_9BRAS, R0HL51_9BRAS, R0HM84_9BRAS, R0HTV1_9BRAS, R0HTY0_9BRAS, R0HWQ4_9BRAS, R0IK62_9BRAS, R0IKS6_9BRAS, R0IKS8_9BRAS -> Mixed, incl. Regulation of steroid hormone biosynthetic process, and Xylanase inhibitor C-terminal
R0FFQ3_9BRAS, R0FJZ9_9BRAS, R0FQP3_9BRAS, R0FS23_9BRAS, R0FWS7_9BRAS, R0FYB5_9BRAS, R0G1Y6_9BRAS, R0G3E7_9BRAS, R0G6I9_9BRAS, R0G8M4_9BRAS, R0GF64_9BRAS, R0GI09_9BRAS, R0GKS7_9BRAS, R0GL42_9BRAS, R0GM58_9BRAS, R0GN93_9BRAS, R0GNU1_9BRAS, R0GPD5_9BRAS, R0GPN1_9BRAS, R0GPQ6_9BRAS, R0GTS9_9BRAS, R0GWF3_9BRAS, R0GZY7_9BRAS, R0H063_9BRAS, R0H3X4_9BRAS, R0H5A8_9BRAS, R0H7I8_9BRAS, R0HDN0_9BRAS, R0HL51_9BRAS, R0HTV1_9BRAS, R0HTY0_9BRAS, R0HWQ4_9BRAS, R0IK62_9BRAS, R0IKS6_9BRAS, R0IKS8_9BRAS -> Mixed, incl. Regulation of steroid hormone biosynthetic process, and Xylanase inhibitor C-terminal
R0FFQ3_9BRAS, R0FJZ9_9BRAS, R0FQP3_9BRAS, R0FS23_9BRAS, R0FYB5_9BRAS, R0G1Y6_9BRAS, R0GF64_9BRAS, R0GI09_9BRAS, R0GKS7_9BRAS, R0GL42_9BRAS, R0GM58_9BRAS, R0GN93_9BRAS, R0GNU1_9BRAS, R0GPD5_9BRAS, R0GPN1_9BRAS, R0GPQ6_9BRAS, R0GTS9_9BRAS, R0GWF3_9BRAS, R0GZY7_9BRAS, R0H063_9BRAS, R0H3X4_9BRAS, R0H5A8_9BRAS, R0H7I8_9BRAS, R0HDN0_9BRAS, R0HTV1_9BRAS, R0HTY0_9BRAS, R0IK62_9BRAS, R0IKS6_9BRAS, R0IKS8_9BRAS -> Mixed, incl. Regulation of steroid hormone biosynthetic process, and Pepsin-like domain, plant
R0FQP3_9BRAS, R0FS23_9BRAS, R0G1Y6_9BRAS, R0GI09_9BRAS, R0GM58_9BRAS, R0GN93_9BRAS, R0GNU1_9BRAS, R0GPD5_9BRAS, R0GPN1_9BRAS, R0GTS9_9BRAS, R0GWF3_9BRAS, R0GZY7_9BRAS, R0H063_9BRAS, R0H3X4_9BRAS, R0H5A8_9BRAS, R0H7I8_9BRAS, R0HDN0_9BRAS, R0HTV1_9BRAS, R0HTY0_9BRAS, R0IK62_9BRAS, R0IKS6_9BRAS, R0IKS8_9BRAS -> Mostly uncharacterized, incl. Regulation of steroid hormone biosynthetic process, and Remorin, C-terminal
R0FQP3_9BRAS, R0FS23_9BRAS, R0G1Y6_9BRAS, R0GI09_9BRAS, R0GM58_9BRAS, R0GN93_9BRAS, R0GNU1_9BRAS, R0GPD5_9BRAS, R0GPN1_9BRAS, R0GWF3_9BRAS, R0H063_9BRAS, R0H5A8_9BRAS, R0HDN0_9BRAS, R0HTV1_9BRAS, R0HTY0_9BRAS, R0IKS6_9BRAS, R0IKS8_9BRAS -> Mixed, incl. Remorin, C-terminal, and Pepsin-like domain, plant
R0FQP3_9BRAS, R0FS23_9BRAS, R0GI09_9BRAS, R0GM58_9BRAS, R0GN93_9BRAS, R0GNU1_9BRAS, R0GPN1_9BRAS, R0H5A8_9BRAS, R0HDN0_9BRAS, R0HTV1_9BRAS, R0HTY0_9BRAS, R0IKS8_9BRAS -> Mixed, incl. Remorin, C-terminal, and PAR1 protein
R0FQP3_9BRAS, R0FS23_9BRAS, R0GI09_9BRAS, R0GPN1_9BRAS, R0H5A8_9BRAS, R0HDN0_9BRAS, R0HTY0_9BRAS -> Mixed, incl. Remorin, C-terminal, and MT-associated protein TORTIFOLIA1/SPIRAL2-like
R0GW55_9BRAS, R0GX33_9BRAS, R0H9K7_9BRAS, R0HEV4_9BRAS, R0HM84_9BRAS -> Cytochrome C biogenesis protein transmembrane region , and Annexin D, plant
R0EZ28_9BRAS, R0F7F1_9BRAS, R0F8P1_9BRAS, R0F8R8_9BRAS, R0FBG8_9BRAS, R0FJ97_9BRAS, R0FNL7_9BRAS, R0FPE2_9BRAS, R0FVZ8_9BRAS, R0G2Q3_9BRAS, R0G5B9_9BRAS, R0GGQ4_9BRAS, R0GHE6_9BRAS, R0GKI3_9BRAS, R0GNF4_9BRAS, R0GQU2_9BRAS, R0GSU7_9BRAS, R0H3R1_9BRAS, R0H6P7_9BRAS, R0HID4_9BRAS, R0HL24_9BRAS, R0HLS5_9BRAS, R0HMS3_9BRAS, R0HSC6_9BRAS, R0I1I2_9BRAS, R0IC05_9BRAS -> Aspartyl protease, and Aspartic peptidase A1 family
R0F7F1_9BRAS, R0F8R8_9BRAS, R0FJ97_9BRAS, R0FPE2_9BRAS, R0FVZ8_9BRAS, R0G5B9_9BRAS, R0GHE6_9BRAS, R0GKI3_9BRAS, R0GQU2_9BRAS, R0GSU7_9BRAS, R0H3R1_9BRAS, R0H6P7_9BRAS, R0HID4_9BRAS, R0HL24_9BRAS, R0HLS5_9BRAS, R0HSC6_9BRAS, R0IC05_9BRAS -> Aspartyl protease, and Saposin (B) Domains
R0F7F1_9BRAS, R0FJ97_9BRAS, R0FPE2_9BRAS, R0G5B9_9BRAS, R0GHE6_9BRAS, R0GKI3_9BRAS, R0GQU2_9BRAS, R0GSU7_9BRAS, R0H3R1_9BRAS, R0H6P7_9BRAS, R0HL24_9BRAS, R0HSC6_9BRAS -> Aspartyl protease, and Aspartic peptidase A1 family
